Organism: Brumimicrobium aurantiacum. Proteins placed by automatic annotation (unreviewed entries).

Sub-pathway: L-glutamate 5-semialdehyde from L-glutamate
Step 1 of 2: glutamate 5-kinase (EC 2.7.2.11). Genes: proB (DXU93_14135, A0A3E1EUL8)
  L-glutamate + ATP = L-glutamyl 5-phosphate + ADP [RHEA:14877]
Step 2 of 2: glutamate-5-semialdehyde dehydrogenase (EC 1.2.1.41). Genes: proA (DXU93_14130, A0A3E1EUG3)
  L-glutamate 5-semialdehyde + phosphate + NADP(+) = L-glutamyl 5-phosphate + NADPH + H(+) [RHEA:19541]

Sub-pathway: L-proline from L-glutamate 5-semialdehyde
Step 1 of 1: pyrroline-5-carboxylate reductase (EC 1.5.1.2). Genes: proC (DXU93_14140, A0A3E1EUP5)
  L-proline + NADP(+) = (S)-1-pyrroline-5-carboxylate + NADPH + 2 H(+) [RHEA:14109]
  L-proline + NAD(+) = (S)-1-pyrroline-5-carboxylate + NADH + 2 H(+) [RHEA:14105]

Not placed at a step:
Other members. Genes: rocD (DXU93_07735, A0A3E1EXN1)

Pathway: L-proline biosynthesis (amino-acid biosynthesis) in Brumimicrobium aurantiacum.
